S-adenosyl-L-methionine biosynthesis in Centropus unirufus

Class: Amino-acid biosynthesis. Proteins placed by automatic annotation (unreviewed entries).

Sub-pathway: S-adenosyl-L-methionine from L-methionine
Step 1 of 1: methionine adenosyltransferase (EC 2.5.1.6). Genes: Mat1a (CENUNI_R11999, A0A7K4ZIK3), Mat2a_0 (CENUNI_R07973, A0A7K5ACI7)
  L-methionine + ATP + H2O = S-adenosyl-L-methionine + phosphate + diphosphate [RHEA:21080]

Not placed at a step:
Other members. Genes: Mat2b (CENUNI_R13724, A0A7K4ZHI2)
